Pathway: Acarbose and validamycin biosynthesis - Terricaulis silvestris
KEGG pathway tsv00525
Organism: Terricaulis silvestris (Prokaryotes > Bacteria > Alphaproteobacteria > Terricaulis)
Projected from a reference pathway through KEGG orthologs, so not all of it need apply to this organism.
Class: Metabolism > Biosynthesis of other secondary metabolites

[Reactions]
- D-Glucose 1-phosphate => dTDP-glucose. dTTP + D-Glucose 1-phosphate <=> Diphosphate + dTDP-glucose (R02328, EC 2.7.7.24). Catalysed by glucose-1-phosphate thymidylyltransferase: rmlA1 (DSM104635_03420).
- dTDP-glucose => dTDP-4-oxo-6-deoxy-D-glucose. dTDP-glucose <=> dTDP-4-oxo-6-deoxy-D-glucose + H2O (R06513, EC 4.2.1.46). Catalysed by dTDP-glucose 4,6-dehydratase: rffG (DSM104635_03422).
